Organism: Bacteroides muris (ex Afrizal et al. 2022). Proteins placed by automatic annotation (unreviewed entries).

Sub-pathway: succinyl-CoA from propanoyl-CoA
Step 3 of 3: methylmalonyl-CoA mutase (EC 5.4.99.2). Genes: mutA (E5355_07595, A0A4S2AZT0)
  (R)-methylmalonyl-CoA = succinyl-CoA [RHEA:22888]

Pathway: propanoyl-CoA degradation (metabolic intermediate metabolism) in Bacteroides muris (ex Afrizal et al. 2022).
